Organism: Edwardsiella tarda FL6-60. Proteins placed by automatic annotation (unreviewed entries).

Sub-pathway: S-methyl-5-thio-alpha-D-ribose 1-phosphate from S-methyl-5'-thioadenosine (hydrolase route)
Step 1 of 2: adenosylhomocysteine nucleosidase (EC 3.2.2.9); methylthioadenosine nucleosidase (EC 3.2.2.16). Genes: mtnN (ETAF_2513, A0A0H3DXE1)
  S-methyl-5'-thioadenosine + H2O = 5-(methylsulfanyl)-D-ribose + adenine [RHEA:13617]
  5'-deoxyadenosine + H2O = 5-deoxy-D-ribose + adenine [RHEA:29859]
  S-adenosyl-L-homocysteine + H2O = S-(5-deoxy-D-ribos-5-yl)-L-homocysteine + adenine [RHEA:17805]

Pathway: L-methionine biosynthesis via salvage pathway (amino-acid biosynthesis) in Edwardsiella tarda FL6-60.
